Organism: Chenopodium quinoa
Source: MapMan bin assignment (PLAZA 5.0)

Genes assigned to this bin (13):
AUR62010036, AUR62010692, AUR62012222, AUR62013024, AUR62037664, AUR62042003, LOC110695416, LOC110697673, LOC110699249, LOC110702414, LOC110711864, LOC110714036, LOC110731544

MapMan bin: Solute transport > channels > MIP family > plasma membrane intrinsic protein (PIP)
Identifier: 24.3.1.2
Parent bin: Solute transport > channels > MIP family
